RNA biosynthesis > transcriptional regulation > Homeobox  transcription factor superfamily > transcription factor (PHD)
Miscanthus sinensis, MapMan bin assignment (PLAZA 5.0)

Identifier: 15.5.3.8
Parent bin: RNA biosynthesis > transcriptional regulation > Homeobox  transcription factor superfamily

Genes assigned to this bin (4):
Misin16G203000, Misin17G203900, Misin07G039100, Misin08G038200
